L-cysteine biosynthesis in Jannaschia pohangensis

Class: Amino-acid biosynthesis. Proteins placed by automatic annotation (unreviewed entries).

Sub-pathway: L-cysteine from L-serine
Step 1 of 2: serine O-acetyltransferase (EC 2.3.1.30). Genes: SAMN04488095_0686 (A0A1I3HR14)
  L-serine + acetyl-CoA = O-acetyl-L-serine + CoA [RHEA:24560]
